# Pantothenate and CoA biosynthesis - Ectopseudomonas khazarica
KEGG pathway pkh00770
Organism: Ectopseudomonas khazarica (Prokaryotes > Bacteria > other Gammaproteobacteria > Ectopseudomonas)
Projected from a reference pathway through KEGG orthologs, so not all of it need apply to this organism.
Only part of this genome's gene assignments is listed here.
Class: Metabolism > Metabolism of cofactors and vitamins

## Coenzyme A biosynthesis, pantothenate => CoA (module M00120, complete in this genome)
1) Pantothenate => D-4'-Phosphopantothenate. ATP + Pantothenate <=> ADP + D-4'-Phosphopantothenate (R03018, EC 2.7.1.33). Catalysed by type III pantothenate kinase: JLK41_21735.
2) D-4'-Phosphopantothenate => (R)-4'-Phosphopantothenoyl-L-cysteine. CTP + D-4'-Phosphopantothenate + L-Cysteine <=> CMP + Diphosphate + (R)-4'-Phosphopantothenoyl-L-cysteine (R04231, EC 6.3.2.5). Catalysed by phosphopantothenoylcysteine decarboxylase / phosphopantothenate---cysteine ligase: coaBC (JLK41_24060).
3) (R)-4'-Phosphopantothenoyl-L-cysteine => Pantetheine 4'-phosphate. (R)-4'-Phosphopantothenoyl-L-cysteine <=> Pantetheine 4'-phosphate + CO2 (R03269, EC 4.1.1.36). Catalysed by phosphopantothenoylcysteine decarboxylase / phosphopantothenate---cysteine ligase: coaBC.
4) Pantetheine 4'-phosphate <=> Dephospho-CoA. ATP + Pantetheine 4'-phosphate <=> Diphosphate + Dephospho-CoA (R03035, EC 2.7.7.3). Catalysed by pantetheine-phosphate adenylyltransferase: coaD (JLK41_22815).
5) Dephospho-CoA => CoA. ATP + Dephospho-CoA <=> ADP + CoA (R00130, EC 2.7.1.24). Catalysed by dephospho-CoA kinase: JLK41_04105.

## Pantothenate biosynthesis, valine/L-aspartate => pantothenate (module M00119, partly present)
1) L-Valine <=> 3-Methyl-2-oxobutanoic acid. L-Valine + 2-Oxoglutarate <=> 3-Methyl-2-oxobutanoic acid + L-Glutamate (R01214, EC 2.6.1.42). Catalysed by branched-chain amino acid aminotransferase: JLK41_02785.
2) 3-Methyl-2-oxobutanoic acid => 2-Dehydropantoate. 5,10-Methylenetetrahydrofolate + 3-Methyl-2-oxobutanoic acid + H2O <=> Tetrahydrofolate + 2-Dehydropantoate (R01226, EC 2.1.2.11). Catalysed by 3-methyl-2-oxobutanoate hydroxymethyltransferase: panB (JLK41_19925).
3) 2-Dehydropantoate <=> (R)-Pantoate. (R)-Pantoate + NADP+ <=> 2-Dehydropantoate + NADPH + H+ (R02472, EC 1.1.1.169). Catalysed by 2-dehydropantoate 2-reductase: JLK41_04935, JLK41_13915.
4) New starting compound: L-Aspartate => beta-Alanine. Reaction R00489.
5) (R)-Pantoate + beta-Alanine => Pantothenate. ATP + (R)-Pantoate + beta-Alanine <=> AMP + Diphosphate + Pantothenate (R02473, EC 6.3.2.1). Catalysed by pantoate--beta-alanine ligase: JLK41_19930.

## Further reactions
  Pantetheine 4'-phosphate <=> Dephospho-CoA. Dephospho-CoA + H2O <=> Pantetheine 4'-phosphate + AMP (R03036, EC 3.6.1.9). Catalysed by nucleoside triphosphate diphosphatase: mazG (JLK41_09405).
  CoA + Apo-[acyl-carrier protein] => Acyl-carrier protein + Adenosine 3',5'-bisphosphate. CoA + Apo-[acyl-carrier protein] <=> Adenosine 3',5'-bisphosphate + Acyl-carrier protein (R01625, EC 2.7.8.7). Catalysed by enterobactin synthetase component D / holo-[acyl-carrier protein] synthase: JLK41_17785.
  Acyl-carrier protein => Pantetheine 4'-phosphate + Apo-[acyl-carrier protein]. Acyl-carrier protein + H2O <=> Pantetheine 4'-phosphate + Apo-[acyl-carrier protein] (R01623, EC 3.1.4.14). Catalysed by acyl carrier protein phosphodiesterase: JLK41_05605.
  Pyruvate => (S)-2-Acetolactate. (S)-2-Acetolactate + CO2 <=> 2 Pyruvate (R00226, EC 2.2.1.6). Catalysed by acetolactate synthase I/II/III large subunit: JLK41_09720, JLK41_16260, JLK41_19795; acetolactate synthase I/III small subunit: ilvN (JLK41_19790).
  (S)-2-Acetolactate => (R)-2,3-Dihydroxy-3-methylbutanoate. (R)-2,3-Dihydroxy-3-methylbutanoate + NADP+ <=> (S)-2-Acetolactate + NADPH + H+ (R04439, EC 1.1.1.86). Catalysed by ketol-acid reductoisomerase: ilvC (JLK41_19780).
  (R)-2,3-Dihydroxy-3-methylbutanoate => 3-Methyl-2-oxobutanoic acid. (R)-2,3-Dihydroxy-3-methylbutanoate <=> 3-Methyl-2-oxobutanoic acid + H2O (R04441, EC 4.2.1.9). Catalysed by dihydroxy-acid dehydratase: ilvD (JLK41_22945).
  Pantetheine => Pantetheine 4'-phosphate. ATP + Pantetheine <=> ADP + Pantetheine 4'-phosphate (R02971, EC 2.7.1.33). Catalysed by type III pantothenate kinase: JLK41_21735.
  N-((R)-Pantothenoyl)-L-cysteine => (R)-4'-Phosphopantothenoyl-L-cysteine. ATP + N-((R)-Pantothenoyl)-L-cysteine <=> ADP + (R)-4'-Phosphopantothenoyl-L-cysteine (R04391, EC 2.7.1.33). Catalysed by type III pantothenate kinase: JLK41_21735.

## Modules complete in this genome
  Valine/isoleucine biosynthesis, pyruvate => valine / 2-oxobutanoate => isoleucine (M00019)
  Coenzyme A biosynthesis, pantothenate => CoA (M00120)
